Organism: Avicennia marina
Source: MapMan bin assignment (PLAZA 5.0)

Kleisin-like bridging component (2):
MSTRG.17563, MSTRG.19901

Ubiquitin ligase component (1):
MSTRG.17554

Component (1):
MSTRG.28166

MapMan bin: DNA damage response > homologous recombination repair (HR) > Smc5-Smc6 complex > NSE1-NSE3-NSE4 subcomplex
Identifier: 14.3.6.2
Parent bin: DNA damage response > homologous recombination repair (HR) > Smc5-Smc6 complex
Child terms with annotated genes: DNA damage response > homologous recombination repair (HR) > Smc5-Smc6 complex > NSE1-NSE3-NSE4 subcomplex > Kleisin-like bridging component NSE4 (2); DNA damage response > homologous recombination repair (HR) > Smc5-Smc6 complex > NSE1-NSE3-NSE4 subcomplex > ubiquitin ligase component NSE1 (1); DNA damage response > homologous recombination repair (HR) > Smc5-Smc6 complex > NSE1-NSE3-NSE4 subcomplex > component NSE3 (1)
